Zpz_sc03791.1.g00050.1.am.mk targets (part 2 of 2)
Zoysia pacifica, PlantRegMap

Method: promoter motif matches that lie in conserved elements or pass the FunTFBS conservation filter

Targets with a motif in a conserved element, continued:
Zpz_sc00227.1.g00220.1.sm.mkhc, Zpz_sc00232.1.g00280.1.sm.mk, Zpz_sc00234.1.g00070.1.sm.mkhc, Zpz_sc00234.1.g00080.1.sm.mk, Zpz_sc00234.1.g00390.1.am.mk, Zpz_sc00235.1.g00120.1.sm.mkhc, Zpz_sc00236.1.g00520.1.am.mk, Zpz_sc00240.1.g00270.1.sm.mkhc, Zpz_sc00241.1.g00050.1.am.mk, Zpz_sc00242.1.g00090.1.am.mk, Zpz_sc00242.1.g00480.1.am.mk, Zpz_sc00243.1.g00220.1.sm.mk, Zpz_sc00243.1.g00310.1.am.mk, Zpz_sc00244.1.g00030.1.am.mk, Zpz_sc00244.1.g00340.1.am.mk, Zpz_sc00245.1.g00030.1.am.mk, Zpz_sc00246.1.g00420.1.sm.mk, Zpz_sc00248.1.g00040.1.am.mk, Zpz_sc00251.1.g00250.1.am.mkhc, Zpz_sc00259.1.g00390.1.sm.mkhc, Zpz_sc00259.1.g00400.1.am.mk, Zpz_sc00260.1.g00160.1.sm.mkhc, Zpz_sc00261.1.g00120.1.es.mkhc, Zpz_sc00261.1.g00340.1.am.mk, Zpz_sc00266.1.g00020.1.am.mk,
Zpz_sc00268.1.g00040.1.am.mkhc, Zpz_sc00268.1.g00060.1.am.mk, Zpz_sc00268.1.g00070.1.am.mk, Zpz_sc00269.1.g00120.1.am.mkhc, Zpz_sc00273.1.g00090.1.sm.mk, Zpz_sc00274.1.g00260.1.am.mkhc, Zpz_sc00275.1.g00070.1.am.mk, Zpz_sc00278.1.g00320.1.sm.mkhc, Zpz_sc00282.1.g00340.1.sm.mkhc, Zpz_sc00283.1.g00130.1.am.mk, Zpz_sc00283.1.g00160.1.sm.mk, Zpz_sc00284.1.g00250.1.sm.mkhc, Zpz_sc00284.1.g00310.1.am.mk, Zpz_sc00291.1.g00170.1.sm.mkhc, Zpz_sc00292.1.g00160.1.sm.mkhc, Zpz_sc00294.1.g00010.1.sm.mkhc, Zpz_sc00295.1.g00220.1.am.mk, Zpz_sc00299.1.g00170.1.sm.mk, Zpz_sc00300.1.g00060.1.sm.mkhc, Zpz_sc00301.1.g00420.1.am.mk, Zpz_sc00301.1.g00430.1.am.mkhc, Zpz_sc00302.1.g00260.1.am.mk, Zpz_sc00306.1.g00230.1.am.mkhc, Zpz_sc00309.1.g00070.1.sm.mk, Zpz_sc00309.1.g00260.1.sm.mkhc,
Zpz_sc00313.1.g00280.1.sm.mkhc, Zpz_sc00314.1.g00190.1.sm.mk, Zpz_sc00314.1.g00330.1.am.mk, Zpz_sc00318.1.g00040.1.am.mk, Zpz_sc00318.1.g00080.1.sm.mkhc, Zpz_sc00318.1.g00140.1.am.mk, Zpz_sc00324.1.g00110.1.sm.mkhc, Zpz_sc00336.1.g00060.1.am.mk, Zpz_sc00337.1.g00280.1.am.mk, Zpz_sc00339.1.g00160.1.am.mkhc, Zpz_sc00346.1.g00160.1.sm.mk, Zpz_sc00346.1.g00310.1.am.mkhc, Zpz_sc00349.1.g00120.1.am.mk, Zpz_sc00350.1.g00030.1.am.mk, Zpz_sc00355.1.g00110.1.am.mk, Zpz_sc00357.1.g00160.1.sm.mk, Zpz_sc00357.1.g00170.1.sm.mk, Zpz_sc00358.1.g00110.1.am.mk, Zpz_sc00358.1.g00180.1.am.mk, Zpz_sc00363.1.g00190.1.sm.mk, Zpz_sc00365.1.g00270.1.sm.mk, Zpz_sc00367.1.g00060.1.am.mk, Zpz_sc00368.1.g00150.1.am.mk, Zpz_sc00368.1.g00160.1.am.mk, Zpz_sc00368.1.g00320.1.sm.mkhc,
Zpz_sc00370.1.g00370.1.sm.mkhc, Zpz_sc00371.1.g00110.1.sm.mkhc, Zpz_sc00373.1.g00390.1.am.mk, Zpz_sc00375.1.g00450.1.sm.mk, Zpz_sc00377.1.g00030.1.sm.mkhc, Zpz_sc00382.1.g00030.1.sm.mkhc, Zpz_sc00382.1.g00210.1.sm.mk, Zpz_sc00382.1.g00320.1.sm.mkhc, Zpz_sc00385.1.g00370.1.es.mkhc, Zpz_sc00385.1.g00380.1.am.mk, Zpz_sc00385.1.g00560.1.am.mk, Zpz_sc00387.1.g00200.1.am.mk, Zpz_sc00390.1.g00110.1.sm.mkhc, Zpz_sc00390.1.g00160.1.am.mk, Zpz_sc00391.1.g00190.1.sm.mkhc, Zpz_sc00395.1.g00340.1.am.mk, Zpz_sc00398.1.g00140.1.am.mk, Zpz_sc00398.1.g00340.1.am.mkhc, Zpz_sc00400.1.g00130.1.sm.mkhc, Zpz_sc00400.1.g00190.1.sm.mk, Zpz_sc00403.1.g00220.1.sm.mkhc, Zpz_sc00404.1.g00180.1.am.mk, Zpz_sc00404.1.g00210.1.am.mkhc, Zpz_sc00408.1.g00070.1.am.mk, Zpz_sc00410.1.g00030.1.sm.mk,
Zpz_sc00411.1.g00160.1.sm.mkhc, Zpz_sc00416.1.g00160.1.sm.mk, Zpz_sc00416.1.g00230.1.am.mkhc, Zpz_sc00417.1.g00060.1.am.mk, Zpz_sc00419.1.g00350.1.sm.mkhc, Zpz_sc00422.1.g00190.1.am.mk, Zpz_sc00422.1.g00270.1.es.mkhc, Zpz_sc00423.1.g00160.1.am.mk, Zpz_sc00423.1.g00290.1.am.mk, Zpz_sc00425.1.g00090.1.am.mk, Zpz_sc00425.1.g00160.1.sm.mk, Zpz_sc00426.1.g00040.1.sm.mkhc, Zpz_sc00426.1.g00170.1.sm.mkhc, Zpz_sc00429.1.g00050.1.sm.mkhc, Zpz_sc00429.1.g00070.1.sm.mkhc, Zpz_sc00438.1.g00040.1.am.mkhc, Zpz_sc00443.1.g00050.1.sm.mkhc, Zpz_sc00443.1.g00140.1.sm.mk, Zpz_sc00443.1.g00220.1.sm.mk, Zpz_sc00445.1.g00070.1.sm.mkhc, Zpz_sc00445.1.g00410.1.sm.mk, Zpz_sc00453.1.g00250.1.am.mk, Zpz_sc00453.1.g00320.1.am.mkhc, Zpz_sc00460.1.g00040.1.am.mk, Zpz_sc00466.1.g00140.1.sm.mkhc,
Zpz_sc00467.1.g00080.1.am.mk, Zpz_sc00470.1.g00350.1.sm.mkhc, Zpz_sc00471.1.g00190.1.am.mk, Zpz_sc00491.1.g00250.1.am.mk, Zpz_sc00491.1.g00330.1.sm.mkhc, Zpz_sc00499.1.g00160.1.am.mk, Zpz_sc00500.1.g00110.1.am.mk, Zpz_sc00511.1.g00120.1.sm.mk, Zpz_sc00511.1.g00270.1.sm.mk, Zpz_sc00513.1.g00040.1.sm.mk, Zpz_sc00516.1.g00030.1.am.mk, Zpz_sc00517.1.g00190.1.sm.mk, Zpz_sc00520.1.g00080.1.am.mk, Zpz_sc00520.1.g00140.1.sm.mk, Zpz_sc00521.1.g00010.1.am.mk, Zpz_sc00521.1.g00020.1.am.mk, Zpz_sc00521.1.g00330.1.sm.mkhc, Zpz_sc00522.1.g00450.1.sm.mk, Zpz_sc00527.1.g00210.1.am.mk, Zpz_sc00529.1.g00130.1.sm.mkhc, Zpz_sc00530.1.g00260.1.sm.mk, Zpz_sc00535.1.g00050.1.am.mk, Zpz_sc00546.1.g00060.1.am.mkhc, Zpz_sc00550.1.g00230.1.am.mk, Zpz_sc00550.1.g00350.1.am.mkhc,
Zpz_sc00551.1.g00140.1.am.mk, Zpz_sc00552.1.g00070.1.am.mkhc, Zpz_sc00552.1.g00120.1.am.mkhc, Zpz_sc00556.1.g00220.1.am.mk, Zpz_sc00557.1.g00010.1.am.mk, Zpz_sc00568.1.g00140.1.sm.mk, Zpz_sc00586.1.g00050.1.am.mk, Zpz_sc00587.1.g00060.1.sm.mk, Zpz_sc00588.1.g00220.1.sm.mk, Zpz_sc00589.1.g00090.1.sm.mk, Zpz_sc00591.1.g00060.1.am.mkhc, Zpz_sc00592.1.g00330.1.am.mk, Zpz_sc00595.1.g00020.1.sm.mk, Zpz_sc00595.1.g00280.1.sm.mk, Zpz_sc00599.1.g00060.1.sm.mkhc, Zpz_sc00609.1.g00220.1.sm.mk, Zpz_sc00618.1.g00050.1.am.mk, Zpz_sc00619.1.g00140.1.sm.mk, Zpz_sc00620.1.g00180.1.am.mk, Zpz_sc00620.1.g00200.1.am.mk, Zpz_sc00621.1.g00300.1.sm.mkhc, Zpz_sc00627.1.g00430.1.sm.mk, Zpz_sc00628.1.g00320.1.am.mk, Zpz_sc00628.1.g00330.1.sm.mk, Zpz_sc00633.1.g00130.1.sm.mk,
Zpz_sc00633.1.g00310.1.sm.mk, Zpz_sc00633.1.g00430.1.am.mkhc, Zpz_sc00635.1.g00050.1.am.mk, Zpz_sc00635.1.g00060.1.am.mk, Zpz_sc00638.1.g00020.1.sm.mkhc, Zpz_sc00644.1.g00070.1.es.mkhc, Zpz_sc00649.1.g00010.1.am.mk, Zpz_sc00650.1.g00040.1.sm.mk, Zpz_sc00651.1.g00180.1.am.mk, Zpz_sc00657.1.g00050.1.sm.mk, Zpz_sc00660.1.g00210.1.am.mk, Zpz_sc00661.1.g00180.1.am.mk, Zpz_sc00661.1.g00320.1.sm.mk, Zpz_sc00663.1.g00270.1.am.mkhc, Zpz_sc00665.1.g00270.1.sm.mk, Zpz_sc00666.1.g00160.1.am.mkhc, Zpz_sc00666.1.g00200.1.am.mk, Zpz_sc00669.1.g00060.1.am.mk, Zpz_sc00670.1.g00050.1.sm.mkhc, Zpz_sc00671.1.g00270.1.sm.mkhc, Zpz_sc00684.1.g00240.1.am.mk, Zpz_sc00688.1.g00130.1.sm.mkhc, Zpz_sc00692.1.g00090.1.sm.mk, Zpz_sc00694.1.g00080.1.sm.mk, Zpz_sc00695.1.g00340.1.am.mk,
Zpz_sc00697.1.g00040.1.sm.mk, Zpz_sc00697.1.g00110.1.am.mk, Zpz_sc00697.1.g00400.1.am.mkhc, Zpz_sc00699.1.g00130.1.am.mk, Zpz_sc00700.1.g00040.1.am.mk, Zpz_sc00700.1.g00250.1.am.mk, Zpz_sc00701.1.g00060.1.am.mkhc, Zpz_sc00702.1.g00070.1.sm.mkhc, Zpz_sc00717.1.g00050.1.am.mk, Zpz_sc00721.1.g00040.1.am.mk, Zpz_sc00721.1.g00210.1.sm.mk, Zpz_sc00725.1.g00230.1.am.mkhc, Zpz_sc00732.1.g00110.1.sm.mkhc, Zpz_sc00732.1.g00120.1.am.mk, Zpz_sc00733.1.g00030.1.am.mkhc, Zpz_sc00733.1.g00090.1.am.mk, Zpz_sc00733.1.g00100.1.sm.mkhc, Zpz_sc00733.1.g00160.1.am.mk, Zpz_sc00735.1.g00260.1.am.mk, Zpz_sc00738.1.g00030.1.am.mk, Zpz_sc00740.1.g00030.1.am.mk, Zpz_sc00756.1.g00070.1.am.mk, Zpz_sc00761.1.g00130.1.sm.mkhc, Zpz_sc00764.1.g00270.1.sm.mk, Zpz_sc00774.1.g00030.1.am.mkhc,
Zpz_sc00777.1.g00010.1.sm.mk, Zpz_sc00777.1.g00100.1.am.mk, Zpz_sc00777.1.g00110.1.sm.mkhc, Zpz_sc00780.1.g00110.1.sm.mk, Zpz_sc00787.1.g00090.1.am.mk, Zpz_sc00787.1.g00200.1.am.mkhc, Zpz_sc00797.1.g00150.1.sm.mk, Zpz_sc00798.1.g00190.1.sm.mk, Zpz_sc00803.1.g00140.1.sm.mkhc, Zpz_sc00806.1.g00050.1.am.mkhc, Zpz_sc00807.1.g00150.1.sm.mkhc, Zpz_sc00809.1.g00160.1.sm.mkhc, Zpz_sc00818.1.g00160.1.am.mk, Zpz_sc00820.1.g00120.1.am.mk, Zpz_sc00829.1.g00210.1.sm.mkhc, Zpz_sc00829.1.g00250.1.sm.mk, Zpz_sc00831.1.g00160.1.sm.mkhc, Zpz_sc00836.1.g00030.1.sm.mkhc, Zpz_sc00838.1.g00050.1.sm.mkhc, Zpz_sc00845.1.g00330.1.sm.mk, Zpz_sc00848.1.g00050.1.am.mk, Zpz_sc00851.1.g00240.1.sm.mkhc, Zpz_sc00857.1.g00130.1.am.mkhc, Zpz_sc00857.1.g00190.1.sm.mkhc, Zpz_sc00857.1.g00200.1.am.mk,
Zpz_sc00861.1.g00020.1.sm.mkhc, Zpz_sc00861.1.g00030.1.sm.mk, Zpz_sc00861.1.g00250.1.am.mk, Zpz_sc00869.1.g00050.1.am.mk, Zpz_sc00870.1.g00150.1.sm.mk, Zpz_sc00879.1.g00030.1.am.mk, Zpz_sc00879.1.g00070.1.am.mk, Zpz_sc00879.1.g00130.1.sm.mk, Zpz_sc00882.1.g00070.1.am.mk, Zpz_sc00887.1.g00240.1.am.mk, Zpz_sc00888.1.g00240.1.sm.mk, Zpz_sc00889.1.g00030.1.sm.mk, Zpz_sc00891.1.g00020.1.am.mk, Zpz_sc00896.1.g00070.1.am.mk, Zpz_sc00897.1.g00180.1.sm.mkhc, Zpz_sc00900.1.g00010.1.am.mk, Zpz_sc00902.1.g00020.1.sm.mkhc, Zpz_sc00906.1.g00110.1.sm.mkhc, Zpz_sc00908.1.g00040.1.am.mk, Zpz_sc00908.1.g00180.1.es.mkhc, Zpz_sc00908.1.g00190.1.sm.mkhc, Zpz_sc00908.1.g00240.1.sm.mk, Zpz_sc00915.1.g00150.1.sm.mk, Zpz_sc00916.1.g00060.1.sm.mkhc, Zpz_sc00927.1.g00130.1.am.mk,
Zpz_sc00927.1.g00220.1.am.mk, Zpz_sc00928.1.g00130.1.sm.mk, Zpz_sc00940.1.g00040.1.am.mk, Zpz_sc00940.1.g00280.1.am.mk, Zpz_sc00943.1.g00150.1.sm.mk, Zpz_sc00946.1.g00010.1.sm.mkhc, Zpz_sc00947.1.g00030.1.sm.mkhc, Zpz_sc00951.1.g00020.1.am.mkhc, Zpz_sc00951.1.g00040.1.sm.mk, Zpz_sc00951.1.g00050.1.sm.mkhc, Zpz_sc00954.1.g00070.1.sm.mkhc, Zpz_sc00954.1.g00180.1.am.mk, Zpz_sc00960.1.g00010.1.sm.mkhc, Zpz_sc00964.1.g00170.1.sm.mkhc, Zpz_sc00966.1.g00270.1.am.mk, Zpz_sc00966.1.g00280.1.sm.mkhc, Zpz_sc00970.1.g00140.1.sm.mk, Zpz_sc00970.1.g00150.1.sm.mkhc, Zpz_sc00980.1.g00120.1.sm.mk, Zpz_sc00981.1.g00020.1.am.mk, Zpz_sc00981.1.g00040.1.am.mk, Zpz_sc00982.1.g00040.1.sm.mkhc, Zpz_sc00990.1.g00120.1.am.mk, Zpz_sc00994.1.g00080.1.sm.mk, Zpz_sc00998.1.g00120.1.sm.mkhc,
Zpz_sc00998.1.g00150.1.am.mk, Zpz_sc00998.1.g00160.1.am.mk, Zpz_sc00998.1.g00190.1.am.mk, Zpz_sc00999.1.g00090.1.sm.mkhc, Zpz_sc00999.1.g00210.1.sm.mkhc, Zpz_sc01003.1.g00080.1.sm.mkhc, Zpz_sc01003.1.g00220.1.sm.mkhc, Zpz_sc01006.1.g00210.1.am.mk, Zpz_sc01012.1.g00140.1.am.mk, Zpz_sc01017.1.g00080.1.am.mk, Zpz_sc01022.1.g00040.1.am.mkhc, Zpz_sc01022.1.g00130.1.am.mk, Zpz_sc01026.1.g00210.1.sm.mkhc, Zpz_sc01029.1.g00020.1.sm.mkhc, Zpz_sc01043.1.g00070.1.am.mk, Zpz_sc01045.1.g00270.1.sm.mk, Zpz_sc01047.1.g00180.1.am.mk, Zpz_sc01051.1.g00070.1.am.mk, Zpz_sc01051.1.g00180.1.am.mk, Zpz_sc01051.1.g00210.1.sm.mk, Zpz_sc01059.1.g00030.1.am.mk, Zpz_sc01065.1.g00070.1.am.mk, Zpz_sc01066.1.g00170.1.sm.mkhc, Zpz_sc01066.1.g00220.1.sm.mk, Zpz_sc01066.1.g00280.1.am.mk,
Zpz_sc01067.1.g00250.1.sm.mkhc, Zpz_sc01070.1.g00230.1.am.mk, Zpz_sc01074.1.g00210.1.am.mk, Zpz_sc01077.1.g00080.1.am.mk, Zpz_sc01087.1.g00230.1.sm.mk, Zpz_sc01089.1.g00060.1.sm.mk, Zpz_sc01097.1.g00010.1.am.mk, Zpz_sc01098.1.g00010.1.sm.mkhc, Zpz_sc01101.1.g00040.1.sm.mk, Zpz_sc01113.1.g00010.1.am.mk, Zpz_sc01114.1.g00030.1.am.mk, Zpz_sc01121.1.g00150.1.am.mk, Zpz_sc01122.1.g00190.1.sm.mk, Zpz_sc01124.1.g00090.1.es.mkhc, Zpz_sc01125.1.g00060.1.am.mk, Zpz_sc01130.1.g00010.1.am.mk, Zpz_sc01131.1.g00110.1.am.mk, Zpz_sc01131.1.g00150.1.sm.mk, Zpz_sc01141.1.g00020.1.am.mkhc, Zpz_sc01146.1.g00220.1.am.mk, Zpz_sc01149.1.g00120.1.am.mk, Zpz_sc01154.1.g00070.1.am.mk, Zpz_sc01154.1.g00080.1.am.mk, Zpz_sc01154.1.g00210.1.am.mk, Zpz_sc01154.1.g00220.1.am.mk,
Zpz_sc01158.1.g00110.1.am.mk, Zpz_sc01159.1.g00160.1.am.mk, Zpz_sc01162.1.g00200.1.sm.mkhc, Zpz_sc01164.1.g00020.1.sm.mkhc, Zpz_sc01170.1.g00140.1.am.mk, Zpz_sc01171.1.g00040.1.sm.mk, Zpz_sc01176.1.g00220.1.am.mk, Zpz_sc01178.1.g00220.1.am.mk, Zpz_sc01178.1.g00230.1.am.mk, Zpz_sc01185.1.g00110.1.am.mk, Zpz_sc01185.1.g00120.1.am.mk, Zpz_sc01185.1.g00130.1.am.mk, Zpz_sc01186.1.g00070.1.sm.mkhc, Zpz_sc01186.1.g00090.1.sm.mk, Zpz_sc01187.1.g00130.1.am.mk, Zpz_sc01190.1.g00270.1.am.mk, Zpz_sc01196.1.g00240.1.sm.mkhc, Zpz_sc01202.1.g00120.1.sm.mk, Zpz_sc01206.1.g00020.1.am.mk, Zpz_sc01210.1.g00090.1.sm.mk, Zpz_sc01211.1.g00180.1.am.mkhc, Zpz_sc01215.1.g00060.1.sm.mk, Zpz_sc01215.1.g00080.1.am.mk, Zpz_sc01216.1.g00010.1.am.mkhc, Zpz_sc01218.1.g00130.1.am.mk,
Zpz_sc01221.1.g00190.1.am.mk, Zpz_sc01230.1.g00110.1.es.mkhc, Zpz_sc01230.1.g00160.1.sm.mk, Zpz_sc01231.1.g00060.1.sm.mk, Zpz_sc01232.1.g00150.1.sm.mk, Zpz_sc01236.1.g00140.1.sm.mkhc, Zpz_sc01241.1.g00120.1.am.mk, Zpz_sc01244.1.g00060.1.am.mkhc, Zpz_sc01252.1.g00050.1.sm.mkhc, Zpz_sc01254.1.g00060.1.sm.mkhc, Zpz_sc01254.1.g00070.1.sm.mkhc, Zpz_sc01254.1.g00080.1.es.mkhc, Zpz_sc01266.1.g00050.1.am.mk, Zpz_sc01266.1.g00270.1.sm.mkhc, Zpz_sc01273.1.g00040.1.am.mk, Zpz_sc01282.1.g00150.1.sm.mk, Zpz_sc01296.1.g00080.1.am.mkhc, Zpz_sc01308.1.g00080.1.am.mkhc, Zpz_sc01310.1.g00150.1.sm.mk, Zpz_sc01314.1.g00170.1.sm.mkhc, Zpz_sc01331.1.g00170.1.am.mk, Zpz_sc01334.1.g00010.1.am.mk, Zpz_sc01335.1.g00010.1.am.mk, Zpz_sc01335.1.g00020.1.sm.mkhc, Zpz_sc01342.1.g00070.1.sm.mk,
Zpz_sc01354.1.g00160.1.sm.mkhc, Zpz_sc01360.1.g00180.1.sm.mk, Zpz_sc01365.1.g00030.1.am.mk, Zpz_sc01370.1.g00160.1.sm.mk, Zpz_sc01376.1.g00020.1.am.mkhc, Zpz_sc01377.1.g00130.1.am.mkhc, Zpz_sc01387.1.g00010.1.am.mk, Zpz_sc01387.1.g00120.1.am.mkhc, Zpz_sc01390.1.g00020.1.sm.mkhc, Zpz_sc01398.1.g00040.1.am.mk, Zpz_sc01398.1.g00050.1.am.mk, Zpz_sc01401.1.g00190.1.am.mkhc, Zpz_sc01405.1.g00110.1.am.mk, Zpz_sc01409.1.g00090.1.am.mk, Zpz_sc01411.1.g00040.1.sm.mkhc, Zpz_sc01421.1.g00060.1.am.mkhc, Zpz_sc01439.1.g00100.1.sm.mk, Zpz_sc01439.1.g00120.1.sm.mk, Zpz_sc01439.1.g00140.1.am.mk, Zpz_sc01442.1.g00060.1.am.mk, Zpz_sc01458.1.g00010.1.am.mk, Zpz_sc01458.1.g00080.1.am.mk, Zpz_sc01463.1.g00100.1.sm.mkhc, Zpz_sc01463.1.g00150.1.sm.mkhc, Zpz_sc01463.1.g00160.1.am.mk,
Zpz_sc01479.1.g00170.1.am.mkhc, Zpz_sc01498.1.g00130.1.sm.mk, Zpz_sc01499.1.g00110.1.am.mk, Zpz_sc01502.1.g00070.1.am.mk, Zpz_sc01507.1.g00070.1.am.mk, Zpz_sc01507.1.g00080.1.am.mk, Zpz_sc01509.1.g00070.1.sm.mkhc, Zpz_sc01512.1.g00020.1.am.mkhc, Zpz_sc01519.1.g00010.1.sm.mk, Zpz_sc01525.1.g00080.1.sm.mk, Zpz_sc01531.1.g00010.1.am.mk, Zpz_sc01533.1.g00060.1.sm.mk, Zpz_sc01533.1.g00070.1.am.mk, Zpz_sc01535.1.g00120.1.am.mk, Zpz_sc01538.1.g00070.1.sm.mkhc, Zpz_sc01540.1.g00040.1.am.mk, Zpz_sc01548.1.g00140.1.am.mk, Zpz_sc01551.1.g00020.1.sm.mk, Zpz_sc01556.1.g00090.1.sm.mkhc, Zpz_sc01559.1.g00140.1.am.mk, Zpz_sc01562.1.g00030.1.am.mk, Zpz_sc01563.1.g00020.1.am.mk, Zpz_sc01563.1.g00030.1.sm.mk, Zpz_sc01563.1.g00070.1.sm.mk, Zpz_sc01567.1.g00010.1.am.mk,
Zpz_sc01572.1.g00130.1.es.mkhc, Zpz_sc01572.1.g00210.1.sm.mk, Zpz_sc01577.1.g00070.1.am.mk, Zpz_sc01577.1.g00080.1.am.mk, Zpz_sc01581.1.g00100.1.am.mkhc, Zpz_sc01581.1.g00220.1.am.mkhc, Zpz_sc01591.1.g00050.1.sm.mkhc, Zpz_sc01592.1.g00040.1.am.mk, Zpz_sc01592.1.g00070.1.am.mk, Zpz_sc01607.1.g00160.1.sm.mkhc, Zpz_sc01611.1.g00090.1.am.mk, Zpz_sc01618.1.g00040.1.sm.mk, Zpz_sc01620.1.g00030.1.am.mk, Zpz_sc01624.1.g00080.1.sm.mkhc, Zpz_sc01625.1.g00080.1.sm.mk, Zpz_sc01637.1.g00060.1.sm.mkhc, Zpz_sc01637.1.g00150.1.am.mk, Zpz_sc01643.1.g00020.1.am.mk, Zpz_sc01645.1.g00050.1.es.mkhc, Zpz_sc01649.1.g00060.1.am.mk, Zpz_sc01649.1.g00100.1.sm.mkhc, Zpz_sc01650.1.g00040.1.am.mk, Zpz_sc01653.1.g00020.1.am.mk, Zpz_sc01653.1.g00030.1.sm.mk, Zpz_sc01655.1.g00030.1.sm.mkhc,
Zpz_sc01671.1.g00130.1.sm.mk, Zpz_sc01681.1.g00140.1.am.mkhc, Zpz_sc01686.1.g00100.1.sm.mkhc, Zpz_sc01689.1.g00070.1.am.mk, Zpz_sc01690.1.g00040.1.am.mk, Zpz_sc01697.1.g00130.1.am.mk, Zpz_sc01707.1.g00180.1.sm.mk, Zpz_sc01713.1.g00050.1.am.mk, Zpz_sc01718.1.g00040.1.sm.mkhc, Zpz_sc01720.1.g00120.1.am.mk, Zpz_sc01732.1.g00050.1.am.mk, Zpz_sc01739.1.g00010.1.am.mk, Zpz_sc01743.1.g00010.1.am.mk, Zpz_sc01744.1.g00050.1.am.mk, Zpz_sc01749.1.g00060.1.am.mk, Zpz_sc01752.1.g00060.1.am.mk, Zpz_sc01755.1.g00050.1.am.mkhc, Zpz_sc01761.1.g00050.1.sm.mkhc, Zpz_sc01761.1.g00130.1.sm.mkhc, Zpz_sc01776.1.g00080.1.am.mk, Zpz_sc01776.1.g00100.1.am.mk, Zpz_sc01776.1.g00110.1.am.mkhc, Zpz_sc01783.1.g00040.1.am.mk, Zpz_sc01784.1.g00110.1.am.mk, Zpz_sc01785.1.g00030.1.am.mk,
Zpz_sc01803.1.g00030.1.sm.mkhc, Zpz_sc01803.1.g00050.1.sm.mkhc, Zpz_sc01803.1.g00060.1.sm.mkhc, Zpz_sc01808.1.g00140.1.am.mkhc, Zpz_sc01809.1.g00120.1.sm.mkhc, Zpz_sc01825.1.g00100.1.am.mkhc, Zpz_sc01827.1.g00020.1.am.mkhc, Zpz_sc01838.1.g00090.1.sm.mkhc, Zpz_sc01843.1.g00090.1.am.mk, Zpz_sc01843.1.g00110.1.am.mk, Zpz_sc01854.1.g00020.1.am.mk, Zpz_sc01858.1.g00080.1.am.mk, Zpz_sc01871.1.g00010.1.am.mkhc, Zpz_sc01879.1.g00210.1.sm.mk, Zpz_sc01885.1.g00020.1.sm.mkhc, Zpz_sc01886.1.g00050.1.am.mk, Zpz_sc01886.1.g00140.1.sm.mk, Zpz_sc01891.1.g00010.1.sm.mkhc, Zpz_sc01895.1.g00120.1.sm.mk, Zpz_sc01900.1.g00120.1.sm.mk, Zpz_sc01902.1.g00090.1.sm.mk, Zpz_sc01915.1.g00110.1.am.mk, Zpz_sc01915.1.g00120.1.am.mk, Zpz_sc01925.1.g00150.1.sm.mk, Zpz_sc01928.1.g00080.1.am.mk,
Zpz_sc01935.1.g00070.1.am.mkhc, Zpz_sc01938.1.g00070.1.am.mk, Zpz_sc01947.1.g00050.1.am.mk, Zpz_sc01947.1.g00110.1.am.mk, Zpz_sc01960.1.g00020.1.am.mkhc, Zpz_sc01976.1.g00040.1.sm.mkhc, Zpz_sc01979.1.g00050.1.sm.mk, Zpz_sc01994.1.g00090.1.am.mkhc, Zpz_sc01998.1.g00030.1.sm.mk, Zpz_sc02009.1.g00020.1.sm.mkhc, Zpz_sc02009.1.g00110.1.sm.mkhc, Zpz_sc02014.1.g00040.1.am.mk, Zpz_sc02014.1.g00050.1.sm.mk, Zpz_sc02027.1.g00020.1.am.mk, Zpz_sc02027.1.g00030.1.am.mk, Zpz_sc02055.1.g00010.1.am.mk, Zpz_sc02057.1.g00060.1.sm.mkhc, Zpz_sc02057.1.g00100.1.sm.mkhc, Zpz_sc02063.1.g00010.1.sm.mk, Zpz_sc02063.1.g00020.1.am.mk, Zpz_sc02068.1.g00090.1.am.mk, Zpz_sc02068.1.g00100.1.sm.mk, Zpz_sc02068.1.g00110.1.am.mk, Zpz_sc02077.1.g00130.1.sm.mkhc, Zpz_sc02082.1.g00100.1.sm.mkhc,
Zpz_sc02083.1.g00080.1.sm.mkhc, Zpz_sc02092.1.g00040.1.sm.mk, Zpz_sc02095.1.g00140.1.sm.mkhc, Zpz_sc02095.1.g00150.1.am.mk, Zpz_sc02098.1.g00040.1.am.mk, Zpz_sc02106.1.g00040.1.am.mk, Zpz_sc02113.1.g00060.1.am.mk, Zpz_sc02114.1.g00180.1.am.mk, Zpz_sc02116.1.g00140.1.am.mkhc, Zpz_sc02127.1.g00040.1.am.mkhc, Zpz_sc02146.1.g00100.1.am.mk, Zpz_sc02167.1.g00010.1.am.mk, Zpz_sc02179.1.g00030.1.am.mk, Zpz_sc02186.1.g00020.1.am.mk, Zpz_sc02195.1.g00070.1.sm.mk, Zpz_sc02204.1.g00050.1.sm.mkhc, Zpz_sc02204.1.g00090.1.sm.mkhc, Zpz_sc02204.1.g00100.1.sm.mk, Zpz_sc02207.1.g00110.1.sm.mkhc, Zpz_sc02207.1.g00120.1.am.mk, Zpz_sc02217.1.g00030.1.am.mk, Zpz_sc02226.1.g00040.1.am.mk, Zpz_sc02228.1.g00060.1.sm.mkhc, Zpz_sc02232.1.g00020.1.sm.mkhc, Zpz_sc02232.1.g00030.1.am.mk,
Zpz_sc02240.1.g00100.1.es.mkhc, Zpz_sc02241.1.g00030.1.am.mk, Zpz_sc02250.1.g00060.1.am.mk, Zpz_sc02277.1.g00070.1.sm.mkhc, Zpz_sc02296.1.g00020.1.am.mk, Zpz_sc02298.1.g00010.1.am.mk, Zpz_sc02298.1.g00020.1.sm.mk, Zpz_sc02300.1.g00060.1.am.mk, Zpz_sc02300.1.g00090.1.am.mk, Zpz_sc02317.1.g00110.1.am.mk, Zpz_sc02319.1.g00070.1.am.mk, Zpz_sc02319.1.g00090.1.sm.mk, Zpz_sc02330.1.g00030.1.am.mk, Zpz_sc02335.1.g00060.1.am.mk, Zpz_sc02343.1.g00030.1.am.mk, Zpz_sc02344.1.g00100.1.am.mk, Zpz_sc02344.1.g00110.1.am.mk, Zpz_sc02345.1.g00080.1.am.mk, Zpz_sc02353.1.g00010.1.am.mk, Zpz_sc02359.1.g00100.1.sm.mkhc, Zpz_sc02362.1.g00050.1.sm.mkhc, Zpz_sc02362.1.g00110.1.am.mk, Zpz_sc02366.1.g00090.1.sm.mkhc, Zpz_sc02367.1.g00070.1.am.mk, Zpz_sc02391.1.g00070.1.am.mkhc,
Zpz_sc02409.1.g00130.1.am.mk, Zpz_sc02412.1.g00040.1.am.mk, Zpz_sc02421.1.g00140.1.sm.mkhc, Zpz_sc02440.1.g00080.1.sm.mk, Zpz_sc02442.1.g00100.1.am.mk, Zpz_sc02452.1.g00080.1.sm.mkhc, Zpz_sc02463.1.g00090.1.am.mk, Zpz_sc02463.1.g00160.1.am.mk, Zpz_sc02465.1.g00070.1.sm.mkhc, Zpz_sc02478.1.g00030.1.es.mkhc, Zpz_sc02503.1.g00030.1.sm.mkhc, Zpz_sc02504.1.g00010.1.am.mkhc, Zpz_sc02513.1.g00070.1.am.mk, Zpz_sc02514.1.g00070.1.am.mk, Zpz_sc02522.1.g00040.1.sm.mkhc, Zpz_sc02522.1.g00070.1.am.mk, Zpz_sc02528.1.g00030.1.sm.mkhc, Zpz_sc02535.1.g00020.1.am.mk, Zpz_sc02552.1.g00040.1.am.mk, Zpz_sc02576.1.g00020.1.am.mkhc, Zpz_sc02576.1.g00090.1.sm.mk, Zpz_sc02577.1.g00040.1.sm.mkhc, Zpz_sc02577.1.g00050.1.am.mk, Zpz_sc02581.1.g00080.1.am.mk, Zpz_sc02583.1.g00050.1.sm.mk,
Zpz_sc02593.1.g00040.1.sm.mk, Zpz_sc02612.1.g00080.1.am.mk, Zpz_sc02639.1.g00010.1.am.mk, Zpz_sc02649.1.g00020.1.sm.mkhc, Zpz_sc02666.1.g00030.1.sm.mk, Zpz_sc02666.1.g00090.1.am.mk, Zpz_sc02674.1.g00020.1.sm.mk, Zpz_sc02677.1.g00060.1.sm.mkhc, Zpz_sc02692.1.g00110.1.sm.mk, Zpz_sc02706.1.g00020.1.sm.mk, Zpz_sc02706.1.g00080.1.es.mkhc, Zpz_sc02710.1.g00030.1.sm.mk, Zpz_sc02717.1.g00030.1.sm.mkhc, Zpz_sc02717.1.g00080.1.am.mk, Zpz_sc02720.1.g00050.1.sm.mk, Zpz_sc02745.1.g00030.1.sm.mk, Zpz_sc02748.1.g00040.1.sm.mk, Zpz_sc02752.1.g00030.1.am.mk, Zpz_sc02762.1.g00020.1.am.mk, Zpz_sc02763.1.g00090.1.sm.mk, Zpz_sc02771.1.g00010.1.sm.mkhc, Zpz_sc02773.1.g00030.1.am.mk, Zpz_sc02815.1.g00070.1.sm.mkhc, Zpz_sc02824.1.g00090.1.sm.mk, Zpz_sc02840.1.g00030.1.am.mk,
Zpz_sc02845.1.g00020.1.am.mkhc, Zpz_sc02856.1.g00040.1.sm.mkhc, Zpz_sc02860.1.g00080.1.am.mk, Zpz_sc02864.1.g00060.1.am.mkhc, Zpz_sc02864.1.g00070.1.sm.mkhc, Zpz_sc02872.1.g00010.1.sm.mkhc, Zpz_sc02907.1.g00030.1.am.mk, Zpz_sc02917.1.g00040.1.am.mkhc, Zpz_sc02953.1.g00010.1.am.mk, Zpz_sc02953.1.g00020.1.es.mkhc, Zpz_sc02955.1.g00080.1.am.mk, Zpz_sc02957.1.g00010.1.am.mk, Zpz_sc02958.1.g00060.1.am.mkhc, Zpz_sc02959.1.g00070.1.am.mk, Zpz_sc02970.1.g00070.1.sm.mkhc, Zpz_sc02973.1.g00040.1.am.mk, Zpz_sc02982.1.g00020.1.sm.mkhc, Zpz_sc02987.1.g00090.1.sm.mk, Zpz_sc02996.1.g00010.1.am.mk, Zpz_sc02996.1.g00020.1.am.mk, Zpz_sc03004.1.g00030.1.am.mk, Zpz_sc03009.1.g00010.1.sm.mkhc, Zpz_sc03028.1.g00070.1.am.mkhc, Zpz_sc03038.1.g00040.1.am.mk, Zpz_sc03047.1.g00080.1.sm.mk,
Zpz_sc03050.1.g00030.1.sm.mkhc, Zpz_sc03052.1.g00020.1.sm.mkhc, Zpz_sc03062.1.g00080.1.sm.mkhc, Zpz_sc03066.1.g00060.1.sm.mkhc, Zpz_sc03067.1.g00020.1.sm.mkhc, Zpz_sc03074.1.g00070.1.sm.mkhc, Zpz_sc03074.1.g00100.1.sm.mk, Zpz_sc03077.1.g00020.1.am.mk, Zpz_sc03094.1.g00010.1.am.mk, Zpz_sc03096.1.g00010.1.am.mk, Zpz_sc03135.1.g00020.1.am.mk, Zpz_sc03143.1.g00040.1.am.mk, Zpz_sc03155.1.g00010.1.sm.mkhc, Zpz_sc03202.1.g00070.1.am.mk, Zpz_sc03253.1.g00070.1.am.mk, Zpz_sc03286.1.g00010.1.sm.mkhc, Zpz_sc03286.1.g00020.1.am.mk, Zpz_sc03288.1.g00030.1.am.mk, Zpz_sc03298.1.g00030.1.am.mk, Zpz_sc03305.1.g00020.1.sm.mkhc, Zpz_sc03307.1.g00010.1.am.mk, Zpz_sc03327.1.g00030.1.es.mkhc, Zpz_sc03347.1.g00040.1.am.mk, Zpz_sc03355.1.g00110.1.sm.mk, Zpz_sc03358.1.g00030.1.am.mk,
Zpz_sc03361.1.g00030.1.es.mkhc, Zpz_sc03376.1.g00040.1.sm.mk, Zpz_sc03399.1.g00080.1.am.mkhc, Zpz_sc03408.1.g00060.1.sm.mk, Zpz_sc03410.1.g00050.1.sm.mkhc, Zpz_sc03436.1.g00030.1.am.mk, Zpz_sc03469.1.g00020.1.sm.mkhc, Zpz_sc03483.1.g00010.1.am.mk, Zpz_sc03492.1.g00050.1.am.mk, Zpz_sc03495.1.g00040.1.sm.mkhc, Zpz_sc03539.1.g00020.1.am.mk, Zpz_sc03580.1.g00080.1.sm.mkhc, Zpz_sc03601.1.g00070.1.sm.mkhc, Zpz_sc03612.1.g00040.1.am.mk, Zpz_sc03624.1.g00010.1.am.mk, Zpz_sc03633.1.g00010.1.sm.mkhc, Zpz_sc03643.1.g00050.1.am.mk, Zpz_sc03649.1.g00010.1.sm.mkhc, Zpz_sc03660.1.g00010.1.sm.mkhc, Zpz_sc03699.1.g00070.1.am.mkhc, Zpz_sc03706.1.g00010.1.am.mkhc, Zpz_sc03727.1.g00010.1.sm.mkhc, Zpz_sc03733.1.g00010.1.am.mk, Zpz_sc03778.1.g00010.1.am.mk, Zpz_sc03780.1.g00020.1.sm.mk,
Zpz_sc03802.1.g00030.1.am.mk, Zpz_sc03814.1.g00010.1.am.mk, Zpz_sc03816.1.g00040.1.sm.mk, Zpz_sc03849.1.g00030.1.sm.mkhc, Zpz_sc03859.1.g00010.1.am.mk, Zpz_sc03868.1.g00040.1.sm.mkhc, Zpz_sc03885.1.g00060.1.sm.mkhc, Zpz_sc03892.1.g00040.1.am.mk, Zpz_sc03932.1.g00040.1.am.mk, Zpz_sc03944.1.g00080.1.am.mk, Zpz_sc03958.1.g00010.1.am.mk, Zpz_sc03970.1.g00010.1.am.mk, Zpz_sc03972.1.g00020.1.am.mkhc, Zpz_sc04014.1.g00050.1.am.mk, Zpz_sc04062.1.g00030.1.sm.mk, Zpz_sc04062.1.g00040.1.am.mk, Zpz_sc04071.1.g00010.1.am.mk, Zpz_sc04098.1.g00010.1.am.mk, Zpz_sc04100.1.g00010.1.sm.mk, Zpz_sc04110.1.g00040.1.am.mkhc, Zpz_sc04164.1.g00030.1.sm.mk, Zpz_sc04167.1.g00020.1.sm.mk, Zpz_sc04195.1.g00020.1.am.mk, Zpz_sc04195.1.g00030.1.am.mkhc, Zpz_sc04195.1.g00040.1.sm.mk,
Zpz_sc04195.1.g00070.1.am.mk, Zpz_sc04204.1.g00030.1.am.mk, Zpz_sc04238.1.g00030.1.sm.mk, Zpz_sc04244.1.g00010.1.am.mkhc, Zpz_sc04249.1.g00030.1.am.mkhc, Zpz_sc04304.1.g00010.1.am.mk, Zpz_sc04305.1.g00020.1.sm.mk, Zpz_sc04348.1.g00020.1.am.mk, Zpz_sc04355.1.g00020.1.am.mk, Zpz_sc04369.1.g00010.1.sm.mk, Zpz_sc04369.1.g00030.1.am.mk, Zpz_sc04374.1.g00010.1.am.mk, Zpz_sc04417.1.g00020.1.am.mk, Zpz_sc04422.1.g00030.1.am.mk, Zpz_sc04473.1.g00010.1.am.mk, Zpz_sc04476.1.g00020.1.sm.mkhc, Zpz_sc04497.1.g00010.1.sm.mkhc, Zpz_sc04512.1.g00040.1.am.mk, Zpz_sc04523.1.g00020.1.am.mk, Zpz_sc04577.1.g00010.1.am.mk, Zpz_sc04588.1.g00040.1.sm.mk, Zpz_sc04619.1.g00010.1.am.mk, Zpz_sc04637.1.g00040.1.sm.mkhc, Zpz_sc04723.1.g00010.1.am.mk, Zpz_sc04745.1.g00010.1.sm.mk,
Zpz_sc04809.1.g00020.1.am.mk, Zpz_sc04817.1.g00010.1.am.mk, Zpz_sc04862.1.g00040.1.am.mk, Zpz_sc04868.1.g00020.1.am.mk, Zpz_sc04887.1.g00040.1.sm.mkhc, Zpz_sc04904.1.g00010.1.sm.mk, Zpz_sc04994.1.g00020.1.es.mkhc, Zpz_sc04994.1.g00030.1.sm.mkhc, Zpz_sc05040.1.g00010.1.am.mk, Zpz_sc05074.1.g00010.1.sm.mk, Zpz_sc05076.1.g00020.1.sm.mk, Zpz_sc05131.1.g00010.1.sm.mk, Zpz_sc05134.1.g00010.1.sm.mk, Zpz_sc05153.1.g00020.1.sm.mk, Zpz_sc05183.1.g00010.1.am.mk
